Organism: Populus alba x Populus glandulosa

Ligands in cell-cell communication lists:
1. Pag.A02G000650.1.v3.1: listed by PlantPhoneDB; from orthologs
2. Pag.A02G000653.1.v3.1: listed by PlantPhoneDB; from orthologs
3. Pag.B09G001645.1.v3.1: listed by PlantPhoneDB; from orthologs
4. Pag.B14G001416.1.v3.1: listed by PlantPhoneDB; from orthologs

Receptor: Pag.B01G000853.7.v3.1